# Diabetic cardiomyopathy - Macaca thibetana thibetana (Pere David's macaque)
KEGG pathway mthb05415
Organism: Macaca thibetana thibetana (Pere David's macaque) (Eukaryotes > Animals > Mammals > Primates)
Projected from a reference pathway through KEGG orthologs, so not all of it need apply to this organism.
Class: Human Diseases > Cardiovascular disease

Diabetic cardiomyopathy has been defined as left ventricular dysfunction that occurs among patients with diabetes mellitus independent of a recognized cause such as coronary artery disease or hypertension. The pathogenesis of diabetic cardiomyopathy broadly involves hyperglycemia, increased circulating fatty acids, and insulin resistance contributing to reactive oxygen species (ROS) generation, mitochondrial dysfunction, impaired calcium metabolism, Renin-Angiotensin System (RAS) activation, and altered substrate metabolism. These effects result in cardiac fibrosis, hypertrophy, cardiomyocyte death, contractile dysfunction, endothelial cell damage and eventually heart failure. In the process of cardiac fibrosis, cardiac fibroblasts are the final effector cell.

Interactions and regulation (reference wiring, genes placed by orthology):
UDP-N-acetyl-alpha-D-glucosamine activates CAMK2G group (CAMK2G, CAMK2D, CAMK2A, CAMK2B), TNNI3 and PLN.
UDP-N-acetyl-alpha-D-glucosamine inhibits SP1.
CAMK2G group activates RYR2.
SP1 indirectly activates ATP2A2/ATP2A1/ATP2A3.
PRKCB indirectly activates NFKB1/RELA.
NFKB1/RELA induces expression of MMP2/MMP9, COL1A2/COL1A1/COL3A1 and TGFB1/TGFB2/TGFB3.
NFKB1/RELA indirectly activates AGT, REN and CMA1.
[Protein]-N(epsilon)-(carboxymethyl)lysine/[Protein]-N(epsilon)-(carboxyethyl)lysine/[Protein]-pyrraline indirectly activates NFKB1/RELA.
[Protein]-N(epsilon)-(carboxymethyl)lysine/[Protein]-N(epsilon)-(carboxyethyl)lysine/[Protein]-pyrraline activates AGER.
AGER indirectly activates MAPK13 group (MAPK13, MAPK14, MAPK11, MAPK12), the complex of CYBB + 126944340 [CYBA] + NCF1 + NCF2 + RAC1/RAC2/126954326 [RAC1] + NCF4, NFKB1/RELA and MAPK10/MAPK8/MAPK9.
REN activates Angiotensin I.
Hydrogen peroxide/Superoxide indirectly activates NFKB1/RELA.
CMA1 activates Angiotensin II.
AGTR1 indirectly activates the complex of CYBB + 126944340 [CYBA] + NCF1 + NCF2 + RAC1/RAC2/126954326 [RAC1] + NCF4.
Fatty acid activates PPARA.
PPARA induces expression of CPT1B, PDK4/PDK2/PDK3 and CD36.
INS activates INSR.
INSR activates IRS1 by phosphorylation.
IRS1 has lost its interaction with PIK3CA group (PIK3CA, PIK3CD, PIK3CB, PIK3R3, PIK3R1, PIK3R2).
PIK3CA group has lost its interaction with Phosphatidylinositol-3,4,5-trisphosphate.
Phosphatidylinositol-3,4,5-trisphosphate activates AKT3/AKT1/AKT2.
AKT3/AKT1/AKT2 indirectly activates MTOR.
AKT3/AKT1/AKT2 activates TBC1D4 by phosphorylation.
AKT3/AKT1/AKT2 has lost its interaction with GSK3B.
GSK3B inhibits GYS2/GYS1 by phosphorylation.
GYS2/GYS1 activates Starch.
PTEN inhibits Phosphatidylinositol-3,4,5-trisphosphate by dephosphorylation.
N-Acylsphingosine activates PRKCA/PRKCD, PTPA, PPP1CC/PPP1CB/PPP1CA, CTSD and PRKCZ.
PRKCA/PRKCD inhibits IRS1 by phosphorylation.
PDK4/PDK2/PDK3 inhibits PDHA2 group (PDHA2, PDHA1, PDHB, 126933527 [PDHA]).
Hydrogen peroxide activates VDAC1 group (VDAC1, VDAC2, VDAC3, SLC25A31, SLC25A4, SLC25A5, PPIF, 126946856 [SLC25A4S], 126947143 [SLC25A4S]).
Hydrogen peroxide/Superoxide indirectly activates PRKCA/PRKCB/PRKCG.
PRKCA/PRKCB/PRKCG indirectly inhibits NOS3.
NOS3 activates Nitric oxide.
UDP-N-acetyl-alpha-D-glucosamine inhibits NOS3.
PARP1 inhibits GAPDH/126932591 [GAPDH].
TGFB1/TGFB2/TGFB3 activates TGFBR1/TGFBR2.
TGFBR1/TGFBR2 activates SMAD2/SMAD3.
SMAD2/SMAD3 induces expression of TGFB1/TGFB2/TGFB3, COL1A2/COL1A1/COL3A1 and MMP2/MMP9.
126938330 [ACE]/126939540 [ACE] activates Angiotensin II.
Angiotensin II activates AGTR1.
AGTR1 indirectly activates PLCB1 group (PLCB1, PLCB2, PLCB4, PLCB3).
D-Glucose indirectly activates PRKCB.
PRKCB indirectly activates TGFB1/TGFB2/TGFB3, COL1A2/COL1A1/COL3A1 and MMP2/MMP9.
Diacylglycerol activates PLCB1 group and PRKCB.
D-Glucose indirectly inhibits G6PD.
G6PD has lost its interaction with NADPH.
GSR has lost its interaction with Glutathione.

Genes:
SLC2A1 (126959708): solute carrier family 2, facilitated glucose transporter member 1 [K07299]
SLC2A4 (126939701): solute carrier family 2, facilitated glucose transporter member 4 [K07191]
GFPT2 (126956904): glutamine--fructose-6-phosphate aminotransferase [isomerizing] 2 [K00820; EC 2.6.1.16]
GFPT1 (126934018): glutamine--fructose-6-phosphate aminotransferase [isomerizing] 1 isoform X1 [K00820; EC 2.6.1.16]
CAMK2G (126962427): calcium/calmodulin-dependent protein kinase (CaM kinase) II [K04515; EC 2.7.11.17]
CAMK2D (126955622): calcium/calmodulin-dependent protein kinase (CaM kinase) II [K04515; EC 2.7.11.17]
CAMK2A (126956598): calcium/calmodulin-dependent protein kinase (CaM kinase) II [K04515; EC 2.7.11.17]
CAMK2B (126950160): calcium/calmodulin-dependent protein kinase (CaM kinase) II [K04515; EC 2.7.11.17]
TNNI3 (126943251): troponin I, cardiac muscle isoform X1 [K12044]
RYR2 (126942683): ryanodine receptor 2 [K04962]
PLN (126952106): cardiac phospholamban [K05852]
ATP2A2 (126931431): P-type Ca2+ transporter type 2A [K05853; EC 7.2.2.10]
ATP2A1 (126944432): P-type Ca2+ transporter type 2A [K05853; EC 7.2.2.10]
ATP2A3 (126939937): P-type Ca2+ transporter type 2A [K05853; EC 7.2.2.10]
SP1 (126931105): transcription factor Sp1 isoform X1 [K04684]
AGT (126942065): angiotensinogen isoform X1 [K09821]
REN (126939551): renin [K01380; EC 3.4.23.15]
CMA1 (126959477): chymase [K01329; EC 3.4.21.39]
PRKCB (126944386): classical protein kinase C beta type [K19662; EC 2.7.11.13]
AGER (126953221): receptor for advanced glycosylation end products [K19722]
CYBB (126946357): cytochrome b-245 heavy chain [K21421; EC 1.-.-.-]
NCF1 (126950372): neutrophil cytosol factor 1 [K08011]
126944340: cytochrome b-245 light chain isoform X1 [K08009]
NCF2 (126940149): neutrophil cytosol factor 2 isoform X1 [K08010]
NCF4 (126963740): neutrophil cytosol factor 4 isoform X1 [K08012]
126954326: ras-related C3 botulinum toxin substrate 1-like [K04392]
RAC1 (126950508): ras-related C3 botulinum toxin substrate 1 isoform X1 [K04392]
RAC2 (126963767): Ras-related C3 botulinum toxin substrate 2 [K07860]
AGTR1 (126947490): type-1 angiotensin II receptor [K04166]
NFKB1 (126955390): nuclear factor NF-kappa-B p105 subunit [K02580]
RELA (126935358): transcription factor p65 [K04735]
MAPK13 (126952773): p38 MAP kinase [K04441; EC 2.7.11.24]
MAPK14 (126952775): p38 MAP kinase [K04441; EC 2.7.11.24]
MAPK11 (126929437): p38 MAP kinase [K04441; EC 2.7.11.24]
MAPK12 (126929447): p38 MAP kinase [K04441; EC 2.7.11.24]
MAPK10 (126954697): mitogen-activated protein kinase 8/9/10 (c-Jun N-terminal kinase) [K04440; EC 2.7.11.24]
MAPK8 (126963142): mitogen-activated protein kinase 8/9/10 (c-Jun N-terminal kinase) [K04440; EC 2.7.11.24]
MAPK9 (126956917): mitogen-activated protein kinase 8/9/10 (c-Jun N-terminal kinase) [K04440; EC 2.7.11.24]
MMP2 (126945112): 72 kDa type IV collagenase [K01398; EC 3.4.24.24]
MMP9 (126963805): matrix metalloproteinase-9 [K01403; EC 3.4.24.35]
COL1A2 (126949926): collagen type I alpha [K06236]
COL1A1 (126939864): collagen type I alpha [K06236]
COL3A1 (126933167): collagen type III alpha [K19720]
TGFB1 (126941768): transforming growth factor beta-1 proprotein isoform X1 [K13375]
TGFB2 (126948495): transforming growth factor beta-2 proprotein isoform X1 [K13376]
TGFB3 (126959539): transforming growth factor beta-3 proprotein [K13377]
CD36 (126951242): platelet glycoprotein 4 [K06259]
PPARA (126963592): peroxisome proliferator-activated receptor alpha [K07294]
CPT1B (126929429): carnitine O-palmitoyltransferase 1, muscle isoform isoform X1 [K19523; EC 2.3.1.21]
PDK4 (126949933): pyruvate dehydrogenase kinase, isozyme 4 [K00898; EC 2.7.11.2]
PDK2 (126939874): pyruvate dehydrogenase kinase, isozyme 2 isoform X1 [K00898; EC 2.7.11.2]
PDK3 (126946719): pyruvate dehydrogenase kinase, isozyme 3 [K00898; EC 2.7.11.2]
PRKCA (126938340): protein kinase C alpha type isoform X1 [K02677; EC 2.7.11.13]
PRKCD (126948783): novel protein kinase C delta type [K06068; EC 2.7.11.13]
PTPA (126937038): serine/threonine-protein phosphatase 2A activator isoform X1 [K17605]
PPP1CC (126931492): serine\/threonine-protein phosphatase PP1-gamma catalytic subunit [K06269; EC 3.1.3.16]
PPP1CB (126933834): serine\/threonine-protein phosphatase PP1-beta catalytic subunit [K06269; EC 3.1.3.16]
PPP1CA (126935389): serine\/threonine-protein phosphatase PP1-alpha catalytic subunit [K06269; EC 3.1.3.16]
CTSD (126935841): cathepsin D [K01379; EC 3.4.23.5]
PRKCZ (126951757): atypical protein kinase C zeta type [K18952; EC 2.7.11.13]
CPT2 (126962177): carnitine O-palmitoyltransferase 2 [K08766; EC 2.3.1.21]
INS (126935873): insulin isoform X1 [K04526]
INSR (126942469): insulin receptor isoform X1 [K04527; EC 2.7.10.1]
IRS1 (126932885): insulin receptor substrate 1 [K16172]
PIK3CA (126947557): phosphatidylinositol 4,5-bisphosphate 3-kinase catalytic subunit alpha isoform [K00922; EC 2.7.1.153]
PIK3CD (126952893): phosphatidylinositol 4,5-bisphosphate 3-kinase catalytic subunit delta isoform isoform X1 [K00922; EC 2.7.1.153]
PIK3CB (126948170): phosphatidylinositol 4,5-bisphosphate 3-kinase catalytic subunit beta isoform [K00922; EC 2.7.1.153]
PIK3R3 (126961422): phosphatidylinositol 3-kinase regulatory subunit gamma isoform X1 [K02649]
PIK3R1 (126956531): phosphatidylinositol 3-kinase regulatory subunit alpha isoform X1 [K02649]
PIK3R2 (126942202): phosphatidylinositol 3-kinase regulatory subunit beta isoform X1 [K02649]
PTEN (126963336): phosphatidylinositol 3,4,5-trisphosphate 3-phosphatase and dual-specificity protein phosphatase PTEN isoform X1 [K01110; EC 3.1.3.16, 3.1.3.48, 3.1.3.67]
AKT3 (126943096): RAC serine/threonine-protein kinase [K04456; EC 2.7.11.1]
AKT1 (126959416): RAC serine/threonine-protein kinase [K04456; EC 2.7.11.1]
AKT2 (126942032): RAC serine/threonine-protein kinase [K04456; EC 2.7.11.1]
MTOR (126952739): serine/threonine-protein kinase mTOR [K07203; EC 2.7.11.1]
GSK3B (126949239): glycogen synthase kinase-3 beta isoform X1 [K03083; EC 2.7.11.26]
GYS2 (126930517): glycogen synthase [K00693; EC 2.4.1.11]
GYS1 (126943552): glycogen synthase [K00693; EC 2.4.1.11]
TBC1D4 (126940500): TBC1 domain family member 4 isoform X1 [K17902]
MPC1L (126946894): LOW QUALITY PROTEIN: mitochondrial pyruvate carrier 1-like protein [K22138]
MPC1 (126953778): mitochondrial pyruvate carrier 1 [K22138]
126932543: mitochondrial pyruvate carrier 2-like [K22139]
126958710: mitochondrial pyruvate carrier 2-like [K22139]
MPC2 (126941736): mitochondrial pyruvate carrier 2 isoform X1 [K22139]
PDHA2 (126954291): pyruvate dehydrogenase E1 component subunit alpha [K00161; EC 1.2.4.1]
126933527: pyruvate dehydrogenase E1 component subunit alpha [K00161; EC 1.2.4.1]
PDHA1 (126946404): pyruvate dehydrogenase E1 component subunit alpha [K00161; EC 1.2.4.1]
PDHB (126948828): pyruvate dehydrogenase E1 component subunit beta [K00162; EC 1.2.4.1]
126947324: NADH-ubiquinone oxidoreductase chain 5-like [K03883; EC 7.1.1.2]
NDUFV1 (126935373): NADH dehydrogenase (ubiquinone) flavoprotein 1 [K03942; EC 7.1.1.2]
126930135: NADH dehydrogenase (ubiquinone) flavoprotein 2 [K03943; EC 7.1.1.2]
NDUFV2 (126941129): NADH dehydrogenase (ubiquinone) flavoprotein 2 [K03943; EC 7.1.1.2]
NDUFV3 (126950655): NADH dehydrogenase (ubiquinone) flavoprotein 3 [K03944]
126932207: NADH dehydrogenase (ubiquinone) 1 alpha subcomplex subunit 1 [K03945]
NDUFA1 (126946139): NADH dehydrogenase (ubiquinone) 1 alpha subcomplex subunit 1 [K03945]
126941467: NADH dehydrogenase (ubiquinone) 1 alpha subcomplex subunit 1 [K03945]
NDUFA2 (126957346): NADH dehydrogenase (ubiquinone) 1 alpha subcomplex subunit 2 [K03946]
126950258: NADH dehydrogenase (ubiquinone) 1 alpha subcomplex subunit 2 [K03946]
126942379: NADH dehydrogenase (ubiquinone) 1 alpha subcomplex subunit 3 [K03947]
126942872: NADH dehydrogenase (ubiquinone) 1 alpha subcomplex subunit 3 [K03947]
NDUFA3 (126943346): NADH dehydrogenase (ubiquinone) 1 alpha subcomplex subunit 3 [K03947]
126944267: NADH dehydrogenase (ubiquinone) 1 alpha subcomplex subunit 3 [K03947]
126956821: NADH dehydrogenase (ubiquinone) 1 alpha subcomplex subunit 3 [K03947]
COXFA4L2 (126930414): NADH dehydrogenase (ubiquinone) 1 alpha subcomplex subunit 4 [K03948]
126962403: NADH dehydrogenase (ubiquinone) 1 alpha subcomplex subunit 4 [K03948]
126956036: NADH dehydrogenase (ubiquinone) 1 alpha subcomplex subunit 4 [K03948]
COXFA4 (126949986): NADH dehydrogenase (ubiquinone) 1 alpha subcomplex subunit 4 [K03948]
126963966: NADH dehydrogenase (ubiquinone) 1 alpha subcomplex subunit 4 [K03948]
126945886: NADH dehydrogenase (ubiquinone) 1 alpha subcomplex subunit 4 [K03948]
126958389: NADH dehydrogenase (ubiquinone) 1 alpha subcomplex subunit 4 [K03948]
126960684: NADH dehydrogenase (ubiquinone) 1 alpha subcomplex subunit 4 [K03948]
126949375: NADH dehydrogenase (ubiquinone) 1 alpha subcomplex subunit 5 [K03949]
126938104: NADH dehydrogenase (ubiquinone) 1 alpha subcomplex subunit 5 [K03949]
NDUFA5 (126949807): NADH dehydrogenase (ubiquinone) 1 alpha subcomplex subunit 5 [K03949]
126960621: NADH dehydrogenase (ubiquinone) 1 alpha subcomplex subunit 5 [K03949]
126953759: NADH dehydrogenase (ubiquinone) 1 alpha subcomplex subunit 5 [K03949]
NDUFA6 (126963639): NADH dehydrogenase (ubiquinone) 1 alpha subcomplex subunit 6 [K03950]
NDUFA7 (126942854): NADH dehydrogenase (ubiquinone) 1 alpha subcomplex subunit 7 [K03951]
NDUFA8 (126937961): NADH dehydrogenase (ubiquinone) 1 alpha subcomplex subunit 8 [K03952]
NDUFA9 (126931739): NADH dehydrogenase (ubiquinone) 1 alpha subcomplex subunit 9 [K03953]
NDUFA10 (126932556): NADH dehydrogenase (ubiquinone) 1 alpha subcomplex subunit 10 [K03954]
126937587: NADH dehydrogenase (ubiquinone) 1 alpha/beta subcomplex 1, acyl-carrier protein [K03955]
NDUFAB1 (126944402): NADH dehydrogenase (ubiquinone) 1 alpha/beta subcomplex 1, acyl-carrier protein [K03955]
126951198: NADH dehydrogenase (ubiquinone) 1 alpha/beta subcomplex 1, acyl-carrier protein [K03955]
NDUFA11 (126942837): NADH dehydrogenase (ubiquinone) 1 alpha subcomplex subunit 11 [K03956]
126932729: NADH dehydrogenase (ubiquinone) 1 alpha subcomplex subunit 11 [K03956]
NDUFA12 (126930310): NADH dehydrogenase (ubiquinone) 1 alpha subcomplex subunit 12 [K11352]
NDUFA13 (126942362): NADH dehydrogenase (ubiquinone) 1 alpha subcomplex subunit 13 [K11353]
NDUFB1 (126959705): NADH dehydrogenase (ubiquinone) 1 beta subcomplex subunit 1 [K03957]
126948765: NADH dehydrogenase (ubiquinone) 1 beta subcomplex subunit 1 [K03957]
NDUFB2 (126949662): NADH dehydrogenase (ubiquinone) 1 beta subcomplex subunit 2 [K03958]
NDUFB3 (126932125): NADH dehydrogenase (ubiquinone) 1 beta subcomplex subunit 3 [K03959]
126934097: NADH dehydrogenase (ubiquinone) 1 beta subcomplex subunit 3 [K03959]
126958757: NADH dehydrogenase (ubiquinone) 1 beta subcomplex subunit 3 [K03959]
126934260: NADH dehydrogenase (ubiquinone) 1 beta subcomplex subunit 3 [K03959]
NDUFB4 (126949249): NADH dehydrogenase (ubiquinone) 1 beta subcomplex subunit 4 [K03960]
126939064: NADH dehydrogenase (ubiquinone) 1 beta subcomplex subunit 4 [K03960]
126935141: NADH dehydrogenase (ubiquinone) 1 beta subcomplex subunit 4 [K03960]
NDUFB5 (126948391): NADH dehydrogenase (ubiquinone) 1 beta subcomplex subunit 5 [K03961]
NDUFB6 (126937431): NADH dehydrogenase (ubiquinone) 1 beta subcomplex subunit 6 [K03962]
NDUFB7 (126942449): NADH dehydrogenase (ubiquinone) 1 beta subcomplex subunit 7 [K03963]
NDUFB8 (126963088): NADH dehydrogenase (ubiquinone) 1 beta subcomplex subunit 8 [K03964]
126944751: NADH dehydrogenase (ubiquinone) 1 beta subcomplex subunit 8 [K03964]
126939420: NADH dehydrogenase (ubiquinone) 1 beta subcomplex subunit 8 [K03964]
126950876: NADH dehydrogenase (ubiquinone) 1 beta subcomplex subunit 8 [K03964]
126934694: NADH dehydrogenase (ubiquinone) 1 beta subcomplex subunit 8 [K03964]
NDUFB9 (126961397): NADH dehydrogenase (ubiquinone) 1 beta subcomplex subunit 9 [K03965]
NDUFB10 (126944752): NADH dehydrogenase (ubiquinone) 1 beta subcomplex subunit 10 [K03966]
126930302: NADH dehydrogenase (ubiquinone) 1 beta subcomplex subunit 11 [K11351]
NDUFB11 (126945660): NADH dehydrogenase (ubiquinone) 1 beta subcomplex subunit 11 [K11351]
NDUFS1 (126932178): NADH dehydrogenase (ubiquinone) Fe-S protein 1 [K03934; EC 7.1.1.2]
126935729: NADH dehydrogenase (ubiquinone) Fe-S protein 2 [K03935; EC 7.1.1.2]
126935957: NADH dehydrogenase (ubiquinone) Fe-S protein 2 [K03935; EC 7.1.1.2]
NDUFS3 (126936392): NADH dehydrogenase (ubiquinone) Fe-S protein 3 [K03936; EC 7.1.1.2]
126945830: NADH dehydrogenase (ubiquinone) Fe-S protein 3 [K03936; EC 7.1.1.2]
NDUFS4 (126956863): NADH dehydrogenase (ubiquinone) Fe-S protein 4 [K03937]
126938277: NADH dehydrogenase (ubiquinone) Fe-S protein 5 [K03938]
126963401: NADH dehydrogenase (ubiquinone) Fe-S protein 5 [K03938]
NDUFS5 (126960994): NADH dehydrogenase (ubiquinone) Fe-S protein 5 [K03938]
126961122: NADH dehydrogenase (ubiquinone) Fe-S protein 5 [K03938]
NDUFS6 (126957428): NADH dehydrogenase (ubiquinone) Fe-S protein 6 [K03939]
NDUFS7 (126942790): NADH dehydrogenase (ubiquinone) Fe-S protein 7 [K03940; EC 7.1.1.2]
NDUFS8 (126935402): NADH dehydrogenase (ubiquinone) Fe-S protein 8 [K03941; EC 7.1.1.2]
NDUFC1 (126954622): NADH dehydrogenase (ubiquinone) 1 subunit C1 [K03967]
NDUFC2 (126935701): NADH dehydrogenase (ubiquinone) 1 subunit C2 [K03968]
126956207: succinate dehydrogenase (ubiquinone) flavoprotein subunit [K00234; EC 1.3.5.1]
SDHA (126957442): succinate dehydrogenase (ubiquinone) flavoprotein subunit [K00234; EC 1.3.5.1]
SDHB (126955714): succinate dehydrogenase (ubiquinone) iron-sulfur subunit [K00235; EC 1.3.5.1]
126961462: succinate dehydrogenase (ubiquinone) cytochrome b560 subunit [K00236]
SDHC (126936808): succinate dehydrogenase (ubiquinone) cytochrome b560 subunit [K00236]
126962850: succinate dehydrogenase (ubiquinone) cytochrome b560 subunit [K00236]
126956192: succinate dehydrogenase (ubiquinone) cytochrome b560 subunit [K00236]
126950253: succinate dehydrogenase (ubiquinone) cytochrome b560 subunit [K00236]
126961220: succinate dehydrogenase (ubiquinone) cytochrome b560 subunit [K00236]
SDHD (126935807): succinate dehydrogenase (ubiquinone) membrane anchor subunit [K00237]
126930673: ubiquinol-cytochrome c reductase iron-sulfur subunit [K00411; EC 7.1.1.8]
126943623: ubiquinol-cytochrome c reductase iron-sulfur subunit [K00411; EC 7.1.1.8]
126960981: ubiquinol-cytochrome c reductase cytochrome c1 subunit [K00413]
126948676: cytochrome b-c1 complex subunit 1, mitochondrial [K00414]
126944495: cytochrome b-c1 complex subunit 2, mitochondrial [K00415]
126954785: ubiquinol-cytochrome c reductase subunit 6 [K00416]
126961549: ubiquinol-cytochrome c reductase subunit 6 [K00416]
126937178: ubiquinol-cytochrome c reductase subunit 6 [K00416]
126934429: ubiquinol-cytochrome c reductase subunit 6 [K00416]
126960839: ubiquinol-cytochrome c reductase subunit 7 [K00417]
126954793: ubiquinol-cytochrome c reductase subunit 8 [K00418]
126956035: ubiquinol-cytochrome c reductase subunit 8 [K00418]
126963991: ubiquinol-cytochrome c reductase subunit 9 [K00419]
126942883: ubiquinol-cytochrome c reductase subunit 10 [K00420]
126944333: cytochrome c oxidase subunit 4 [K02263]
126964308: cytochrome c oxidase subunit 4 [K02263]
126934981: cytochrome c oxidase subunit 4 [K02263]
126959142: cytochrome c oxidase subunit 5a [K02264]
126960028: cytochrome c oxidase subunit 5a [K02264]
126936073: cytochrome c oxidase subunit 5b [K02265]
126956094: cytochrome c oxidase subunit 5b [K02265]
126934339: cytochrome c oxidase subunit 5b [K02265]
126944266: cytochrome c oxidase subunit 6a [K02266]
126946802: cytochrome c oxidase subunit 6a [K02266]
126943264: cytochrome c oxidase subunit 6b [K02267]
126939820: cytochrome c oxidase subunit 6b [K02267]
126941943: cytochrome c oxidase subunit 6b [K02267]
126954498: cytochrome c oxidase subunit 6c [K02268]
126961151: cytochrome c oxidase subunit 6c [K02268]
126946168: cytochrome c oxidase subunit 7a [K02270]
COX7A2L (126934205): cytochrome c oxidase subunit 7a [K02270]
126946829: cytochrome c oxidase subunit 7a [K02270]
126951565: cytochrome c oxidase subunit 7a [K02270]
126952142: cytochrome c oxidase subunit 7a [K02270]
126942121: cytochrome c oxidase subunit 7a [K02270]
126955253: cytochrome c oxidase subunit 7b [K02271]
126946324: cytochrome c oxidase subunit 7b [K02271]
126942189: cytochrome c oxidase subunit 7b [K02271]
126930116: cytochrome c oxidase subunit 7c [K02272]
126943807: cytochrome c oxidase subunit 7c [K02272]
126956722: cytochrome c oxidase subunit 7c [K02272]
126938620: cytochrome c oxidase subunit 7c [K02272]
126957169: cytochrome c oxidase subunit 7c [K02272]
126957397: cytochrome c oxidase subunit 7c [K02272]
126958011: cytochrome c oxidase subunit 7c [K02272]
126933618: cytochrome c oxidase subunit 7c [K02272]
126946671: cytochrome c oxidase subunit 7c [K02272]
126958869: cytochrome c oxidase subunit 7c [K02272]
126952688: cytochrome c oxidase subunit 7c [K02272]
126960733: cytochrome c oxidase subunit 7c [K02272]
126959711: cytochrome c oxidase subunit 8 [K02273]
126935615: cytochrome c oxidase subunit 8 [K02273]
ATP5F1A (126941410): ATP synthase subunit alpha, mitochondrial [K02132]
ATP5F1B (126930379): ATP synthase subunit beta, mitochondrial isoform X1 [K02133; EC 7.1.2.2]
ATP5F1C (126962920): ATP synthase subunit gamma, mitochondrial isoform X1 [K02136]
ATP5F1D (126942994): ATP synthase subunit delta, mitochondrial isoform X1 [K02134]
ATP5F1E (126929356): ATP synthase subunit epsilon, mitochondrial [K02135]
ATP5PB (126930054): ATP synthase F(0) complex subunit B1, mitochondrial [K02127]
126955326: ATP synthase F(0) complex subunit B1, mitochondrial [K02127]
126951623: LOW QUALITY PROTEIN: ATP synthase F(0) complex subunit B1, mitochondrial-like [K02127]
126954576: ATP synthase F(0) complex subunit C1, mitochondrial-like [K02128]
126942840: ATP synthase F(0) complex subunit C1, mitochondrial-like [K02128]
126930915: ATP synthase F(0) complex subunit C1, mitochondrial-like [K02128]
ATP5MC2 (126931179): ATP synthase F(0) complex subunit C2, mitochondrial isoform X1 [K02128]
126963773: ATP synthase F(0) complex subunit C3, mitochondrial [K02128]
ATP5MC3 (126932708): ATP synthase F(0) complex subunit C3, mitochondrial [K02128]
126964152: ATP synthase F(0) complex subunit C3, mitochondrial-like [K02128]
ATP5MC1 (126939892): ATP synthase F(0) complex subunit C1, mitochondrial [K02128]
126940287: ATP synthase F(0) complex subunit C1, mitochondrial-like [K02128]
126959053: ATP synthase F(0) complex subunit C3, mitochondrial-like [K02128]
126949063: ATP synthase F(0) complex subunit C2, mitochondrial-like [K02128]
126954618: ATP synthase subunit d, mitochondrial-like [K02138]
ATP5PD (126939263): ATP synthase subunit d, mitochondrial isoform X1 [K02138]
126934985: ATP synthase subunit d, mitochondrial-like [K02138]
126933171: ATP synthase subunit O, mitochondrial-like [K02137]
ATP5PO (126950727): ATP synthase subunit O, mitochondrial [K02137]
ATP5PF (126950759): ATP synthase-coupling factor 6, mitochondrial [K02131]
VDAC1 (126956005): voltage-dependent anion-selective channel protein 1 [K05862]
VDAC2 (126962446): voltage-dependent anion-selective channel protein 2 [K15040]
VDAC3 (126960768): voltage-dependent anion-selective channel protein 3 [K15041]
SLC25A31 (126955617): ADP/ATP translocase 4 isoform X1 [K05863]
SLC25A4 (126955724): ADP/ATP translocase 1 [K05863]
SLC25A5 (126946121): ADP/ATP translocase 2 [K05863]
126946856: ADP/ATP translocase 3 [K05863]
126947143: ADP/ATP translocase 3 [K05863]
PPIF (126962461): peptidyl-prolyl isomerase F (cyclophilin D) [K09565; EC 5.2.1.8]
PRKCG (126943319): classical protein kinase C gamma type [K19663; EC 2.7.11.13]
NOS3 (126951570): nitric-oxide synthase, endothelial [K13242; EC 1.14.13.39]
GAPDH (126930446): glyceraldehyde-3-phosphate dehydrogenase isoform X1 [K00134; EC 1.2.1.12]
126932591: glyceraldehyde-3-phosphate dehydrogenase-like [K00134; EC 1.2.1.12]
PARP1 (126935666): poly [ADP-ribose] polymerase 1 [K24070; EC 2.4.2.30]
G6PD (126945462): glucose-6-phosphate 1-dehydrogenase [K00036; EC 1.1.1.49, 1.1.1.363]
GSR (126961776): glutathione reductase (NADPH) [K00383; EC 1.8.1.7]
TGFBR1 (126938052): TGF-beta receptor type-1 [K04674; EC 2.7.11.30]
TGFBR2 (126946646): TGF-beta receptor type-2 [K04388; EC 2.7.11.30]
SMAD2 (126941494): mothers against decapentaplegic homolog 2 [K04500]
SMAD3 (126957972): mothers against decapentaplegic homolog 3 [K23605]
PLCB1 (126964414): 1-phosphatidylinositol 4,5-bisphosphate phosphodiesterase beta-1 isoform X1 [K05858; EC 3.1.4.11]
PLCB2 (126959796): 1-phosphatidylinositol 4,5-bisphosphate phosphodiesterase beta-2 isoform X1 [K05858; EC 3.1.4.11]
PLCB4 (126964415): 1-phosphatidylinositol 4,5-bisphosphate phosphodiesterase beta-4 isoform X1 [K05858; EC 3.1.4.11]
PLCB3 (126935554): 1-phosphatidylinositol 4,5-bisphosphate phosphodiesterase beta-3 [K05858; EC 3.1.4.11]
126938330: LOW QUALITY PROTEIN: angiotensin-converting enzyme-like protein Ace3 [K01283; EC 3.4.15.1]
126939540: angiotensin-converting enzyme isoform X1 [K01283; EC 3.4.15.1]

Compounds on the reference map, across all species:
H2O; ATP; NADPH; NADP+; Pyruvate; Acetyl-CoA; Hydrogen peroxide; D-Glucose; UDP-N-acetyl-alpha-D-glucosamine; Glutathione; Calcium cation; D-Fructose 6-phosphate; D-Glucose 6-phosphate; D-Fructose; D-Glyceraldehyde 3-phosphate; Glutathione disulfide; Fatty acid; Diacylglycerol; N-Acylsphingosine; 3-Phospho-D-glyceroyl phosphate; L-Carnitine; D-Glucosamine 6-phosphate; Starch; Nitric oxide; Methylglyoxal; Superoxide; D-Sorbitol; Angiotensin I; Angiotensin II; Long-chain acyl-CoA; Phosphatidylinositol-3,4,5-trisphosphate; alpha-D-Glucosamine 1-phosphate; Hydroxyl radical; [Protein]-N(epsilon)-(carboxymethyl)lysine; [Protein]-N(epsilon)-(carboxyethyl)lysine; [Protein]-pyrraline; [Protein]-pentosidine; Fructose 3-phosphate; 3-Deoxyglucosone

Related pathways:
Glycolysis / Gluconeogenesis; Citrate cycle (TCA cycle); Oxidative phosphorylation; Amino sugar and nucleotide sugar metabolism; PPAR signaling pathway; Sphingolipid signaling pathway; mTOR signaling pathway; Apoptosis; Cardiac muscle contraction; TGF-beta signaling pathway; Renin-angiotensin system; Insulin signaling pathway; Type II diabetes mellitus; Insulin resistance; AGE-RAGE signaling pathway in diabetic complications; Type I diabetes mellitus
